Ubiquinone and other terpenoid-quinone biosynthesis - Rhodoferax aquaticus
KEGG pathway rhg00130
Organism: Rhodoferax aquaticus (Prokaryotes > Bacteria > Betaproteobacteria > Rhodoferax)
The steps and any description are KEGG's general ones. This genome's genes are matched to them by orthology.
Class: Metabolism > Metabolism of cofactors and vitamins

Ubiquinone (UQ), also called coenzyme Q, and plastoquinone (PQ) are electron carriers in oxidative phosphorylation and photosynthesis, respectively. The quinoid nucleus of ubiquinone is derived from the shikimate pathway; 4-hydroxybenzoate is directly formed from chorismate in bacteria, while it can be formed from either chorismate or tyrosine in yeast. The following biosynthesis of terpenoid moiety involves reactions of prenylation, decarboxylation, and three hydroxylations alternating with three methylations. The order of these reactions are somewhat different between bacteria and yeast. Phylloquinone (vitamin K1), menaquinone (vitamin K2), and tocopherol (vitamin E) are fat-soluble vitamins. Phylloquinone is a compound present in all photosynthetic plants serving as a cofactor for photosystem I-mediated electron transport. Menaquinone is an obligatory component of the electron-transfer pathway in bacteria.

## Ubiquinone biosynthesis, prokaryotes, chorismate (+ polyprenyl-PP) => ubiquinol (module M00117, partly present)
1. Chorismate <=> 4-Hydroxybenzoate. Reaction R01302. No gene is listed for this step.
2. 4-Hydroxybenzoate + all-trans-Polyprenyl diphosphate => 4-Hydroxy-3-polyprenylbenzoate. all-trans-Polyprenyl diphosphate + 4-Hydroxybenzoate <=> 4-Hydroxy-3-polyprenylbenzoate + Diphosphate (R05000, EC 2.5.1.39). Catalysed by 4-hydroxybenzoate polyprenyltransferase: EXZ61_01930.
3. 4-Hydroxy-3-polyprenylbenzoate => 2-Polyprenylphenol. Reaction R04985. No gene is listed for this step.
4. 2-Polyprenylphenol => 2-Polyprenyl-6-hydroxyphenol. Reaction R08768. No gene is listed for this step.
5. 2-Polyprenyl-6-hydroxyphenol => 2-Polyprenyl-6-methoxyphenol. 2-Polyprenyl-6-hydroxyphenol + S-Adenosyl-L-methionine <=> 2-Polyprenyl-6-methoxyphenol + S-Adenosyl-L-homocysteine (R08769, EC 2.1.1.222). Catalysed by 2-polyprenyl-6-hydroxyphenyl methylase / 3-demethylubiquinone-9 3-methyltransferase: ubiG (EXZ61_14310).
6. 2-Polyprenyl-6-methoxyphenol => 2-Methoxy-6-all-trans-polyprenyl-1,4-benzoquinol. Reaction R12658. No gene is listed for this step.
7. 2-Methoxy-6-all-trans-polyprenyl-1,4-benzoquinol => 5-Methoxy-2-methyl-3-(all-trans-polyprenyl)benzene-1,4-diol. S-Adenosyl-L-methionine + 2-Methoxy-6-all-trans-polyprenyl-1,4-benzoquinol <=> S-Adenosyl-L-homocysteine + 5-Methoxy-2-methyl-3-(all-trans-polyprenyl)benzene-1,4-diol (R09737, EC 2.1.1.201). Catalysed by demethylmenaquinone methyltransferase / 2-methoxy-6-polyprenyl-1,4-benzoquinol methylase: ubiE (EXZ61_05870).
8. 5-Methoxy-2-methyl-3-(all-trans-polyprenyl)benzene-1,4-diol => 3-Demethylubiquinol. 5-Methoxy-2-methyl-3-(all-trans-polyprenyl)benzene-1,4-diol + Reduced acceptor + Oxygen <=> 3-Demethylubiquinol + Acceptor + H2O (R12067, EC 1.14.99.60). Catalysed by 3-demethoxyubiquinol 3-hydroxylase: coq7 (EXZ61_17060).
9. 3-Demethylubiquinol => Ubiquinol. S-Adenosyl-L-methionine + 3-Demethylubiquinol <=> S-Adenosyl-L-homocysteine + Ubiquinol (R12657, EC 2.1.1.64). Catalysed by 2-polyprenyl-6-hydroxyphenyl methylase / 3-demethylubiquinone-9 3-methyltransferase: ubiG.

## Further reactions
* 1,4-Dihydroxy-2-naphthoyl-CoA => 1,4-Dihydroxy-2-naphthoate. 1,4-Dihydroxy-2-naphthoyl-CoA + H2O <=> 1,4-Dihydroxy-2-naphthoate + CoA (R07262, EC 3.1.2.28). Catalysed by 1,4-dihydroxy-2-naphthoyl-CoA hydrolase: EXZ61_00360.
* Demethylmenaquinol => Menaquinol. Demethylmenaquinol + S-Adenosyl-L-methionine <=> Menaquinol + S-Adenosyl-L-homocysteine (R09736, EC 2.1.1.163). Catalysed by demethylmenaquinone methyltransferase / 2-methoxy-6-polyprenyl-1,4-benzoquinol methylase: ubiE.
* Phylloquinone => Phylloquinol. Phylloquinone + NADH + H+ <=> Phylloquinol + NAD+ (R03816, EC 1.6.5.2). Catalysed by NAD(P)H dehydrogenase (quinone): EXZ61_13215; NAD(P)H dehydrogenase (quinone): EXZ61_10155.
* Links 2-Polyprenyl-3-methyl-6-methoxy-1,4-benzoquinone and 2-Polyprenyl-3-methyl-5-hydroxy-6-methoxy-1,4-benzoquinone. 2-Polyprenyl-3-methyl-6-methoxy-1,4-benzoquinone + Reduced acceptor + Oxygen <=> 2-Polyprenyl-3-methyl-5-hydroxy-6-methoxy-1,4-benzoquinone + Acceptor + H2O (R08775, EC 1.14.13.-). Catalysed by 3-demethoxyubiquinol 3-hydroxylase: coq7.
* Menaquinone => Menaquinol. Menaquinone + H+ + NADH <=> Menaquinol + NAD+ (R02964, EC 1.6.5.2). Catalysed by NAD(P)H dehydrogenase (quinone): EXZ61_13215; NAD(P)H dehydrogenase (quinone): EXZ61_10155.
* 3-(4-Hydroxyphenyl)pyruvate => Homogentisate. 3-(4-Hydroxyphenyl)pyruvate + Oxygen <=> Homogentisate + CO2 (R02521, EC 1.13.11.27). Catalysed by 4-hydroxyphenylpyruvate dioxygenase: hppD (EXZ61_10700).
* 4-Hydroxybenzoyl-CoA => 4-Hydroxybenzoate. 4-Hydroxybenzoyl-CoA + H2O <=> 4-Hydroxybenzoate + CoA (R01301, EC 3.1.2.23). Catalysed by 4-hydroxybenzoyl-CoA thioesterase: EXZ61_19465.
* 2-Polyprenyl-6-methoxy-1,4-benzoquinone + S-Adenosyl-L-methionine <=> 2-Polyprenyl-3-methyl-6-methoxy-1,4-benzoquinone + S-Adenosyl-L-homocysteine (R08774). Catalysed by demethylmenaquinone methyltransferase / 2-methoxy-6-polyprenyl-1,4-benzoquinol methylase: ubiE.
